Organism: Mycobacterium heidelbergense. Proteins placed by automatic annotation (unreviewed entries).

Sub-pathway: succinyl-CoA from 2-oxoglutarate (dehydrogenase route)
Step 1 of 1: dihydrolipoyllysine-residue succinyltransferase (EC 2.3.1.61); oxoglutarate dehydrogenase (succinyl-transferring) (EC 1.2.4.2); 2-hydroxy-3-oxoadipate synthase (EC 2.2.1.5); 2-oxoglutarate decarboxylase (EC 4.1.1.71). Genes: kgd (BST25_08395, A0A1X0DR60)
  N(6)-[(R)-dihydrolipoyl]-L-lysyl-[protein] + succinyl-CoA = N(6)-[(R)-S(8)-succinyldihydrolipoyl]-L-lysyl-[protein] + CoA [RHEA:15213]
  N(6)-[(R)-lipoyl]-L-lysyl-[protein] + 2-oxoglutarate + H(+) = N(6)-[(R)-S(8)-succinyldihydrolipoyl]-L-lysyl-[protein] + CO2 [RHEA:12188]
  glyoxylate + 2-oxoglutarate + H(+) = 2-hydroxy-3-oxoadipate + CO2 [RHEA:14341]
  2-oxoglutarate + H(+) = succinate semialdehyde + CO2 [RHEA:10524]

Sub-pathway: succinate from succinyl-CoA (ligase route)
Step 1 of 1: succinate--CoA ligase (ADP-forming) (EC 6.2.1.5); succinate--CoA ligase (GDP-forming) (EC 6.2.1.4). Genes: sucD (BST25_23065, A0A1X0D2J1), sucC (BST25_23070, A0A1X0D2L6)
  succinate + ATP + CoA = succinyl-CoA + ADP + phosphate [RHEA:17661]
  GTP + succinate + CoA = succinyl-CoA + GDP + phosphate [RHEA:22120]

Sub-pathway: fumarate from succinate (eukaryal route)
Step 1 of 1: succinate dehydrogenase (EC 1.3.5.1). Genes: BST25_20070 (A0A1X0DE46)
  a quinone + succinate = fumarate + a quinol [RHEA:40523]

Sub-pathway: (S)-malate from fumarate
Step 1 of 1: fumarate hydratase (EC 4.2.1.2). Genes: aspA (BST25_06890, A0A1X0DR97)
  (S)-malate = fumarate + H2O [RHEA:12460]

Sub-pathway: oxaloacetate from (S)-malate (quinone route)
Step 1 of 1: malate dehydrogenase (quinone) (EC 1.1.5.4). Genes: mqo (BST25_04645, A0A1X0DTX2)
  (S)-malate + a quinone = a quinol + oxaloacetate [RHEA:46012]

Sub-pathway: isocitrate from oxaloacetate
Step 1 of 2: citrate synthase (unknown stereospecificity) (EC 2.3.3.16); citrate (Si)-synthase (EC 2.3.3.1). Genes: BST25_19030 (A0A1X0DDI2), BST25_15520 (A0A1X0DI73)
  oxaloacetate + acetyl-CoA + H2O = citrate + CoA + H(+) [RHEA:16845]
Step 2 of 2: aconitate hydratase (EC 4.2.1.3); 2-methylisocitrate dehydratase (EC 4.2.1.99). Genes: acnA (BST25_16380, A0A1X0DHV1)
  citrate = D-threo-isocitrate [RHEA:10336]
  (2S,3R)-3-hydroxybutane-1,2,3-tricarboxylate = 2-methyl-cis-aconitate + H2O [RHEA:17941]

Not placed at a step:
Other members. Genes: BST25_19040 (A0A1X0DDM8)

Pathway: tricarboxylic acid cycle (carbohydrate metabolism) in Mycobacterium heidelbergense.
